AGORA2 Neisseria macacae ATCC 33926: Tetrahydrobiopterin metabolism
Organism: Neisseria macacae ATCC 33926
3 reactions and 3 genes.
Reactions are grouped by the subsystem they have in other AGORA2 strains.

1. 6, 7-Dihydropteridine Reductase (DHPR), EC 1.5.1.34
   6,7-dihydrobiopterin + H+ + NADH => NAD+ + 5,6,7,8-tetrahydrobiopterin  (cytoplasm)
   Genes: g.28897.CDS.1025 or g.28897.CDS.1595

2. GTP Cyclohydrolase I (GTPCI), EC 3.5.4.16
   GTP + H2O => 7,8-dihydroneopterin 3-triphosphate(4-) + Formate + H+  (cytoplasm)
   Genes: 997348.4.1097_2.peg

3. NADPH:6, 7-Dihydropteridine Oxidoreductase Ec:1.5.1.34 (r0398)
   6,7-dihydrobiopterin + H+ + NADPH => NADP+ + 5,6,7,8-tetrahydrobiopterin  (cytoplasm)
   Genes: g.28897.CDS.1595 or g.28897.CDS.1025